Organism: Erythrobacter litoralis. Proteins placed by automatic annotation (unreviewed entries).

Sub-pathway: dimethylallyl diphosphate from (2E)-4-hydroxy-3-methylbutenyl diphosphate
Step 1 of 1: 4-hydroxy-3-methylbut-2-enyl diphosphate reductase (EC 1.17.7.4). Genes: ispH (EH32_11710, A0A074MKP4)
  dimethylallyl diphosphate + 2 oxidized [2Fe-2S]-[ferredoxin] + H2O = (2E)-4-hydroxy-3-methylbut-2-enyl diphosphate + 2 reduced [2Fe-2S]-[ferredoxin] + 2 H(+) [RHEA:24825]
  isopentenyl diphosphate + 2 oxidized [2Fe-2S]-[ferredoxin] + H2O = (2E)-4-hydroxy-3-methylbut-2-enyl diphosphate + 2 reduced [2Fe-2S]-[ferredoxin] + 2 H(+) [RHEA:24488]

Pathway: dimethylallyl diphosphate biosynthesis (isoprenoid biosynthesis) in Erythrobacter litoralis.
